Organism: Candidatus Fukatsuia symbiotica 5D, genome GCF_003122425.1 (Gammaproteobacteria); 8 of 16 orthologous groups of one pathway present.

- LeuB, Isocitrate dehydrogenase (COG0473; EC 1.1.1.42): CCS41_RS04535 (WP_072550476.1, 368 aa)
- SucA, 2-oxoglutarate dehydrogenase complex, dehydrogenase (E1) component (COG0567; EC 1.2.4.2): CCS41_RS05260 (WP_072550959.1, 936 aa)
- SucD, Succinyl-CoA synthetase, alpha subunit (COG0074; EC 6.2.1.5): CCS41_RS05245 (WP_072550956.1, 292 aa)
- SucC, Succinyl-CoA synthetase, beta subunit (COG0045; EC 6.2.1.5): CCS41_RS05250 (WP_072550957.1, 388 aa)
- SdhA, Succinate dehydrogenase, flavoprotein subunit (COG1053; EC 1.3.5.1): CCS41_RS05270 (WP_072550961.1, 588 aa)
- SdhB/FrdB, Succinate dehydrogenase, Fe-S protein subunit (COG0479; EC 1.3.5.1): CCS41_RS05265 (WP_072550960.1, 238 aa)
- FumC, Fumarase hydratase, class II (COG0114; EC 4.2.1.2): CCS41_RS07770 (WP_072550783.1, 469 aa)
- Mdh, Malate dehydrogenase (COG0039; EC 1.1.1.37): CCS41_RS00620 (WP_072549889.1, 320 aa)
Not found in this genome: GltA (COG0372), AcnA (COG1048), AcnB (COG1049), Icd (COG0538), IcdM (COG2838), TtdA (COG1951), FumA (COG1838), AllD (COG2055)

Pathway or system: TCA cycle.
